XMP biosynthesis via de novo pathway in Albimonas pacifica

Class: Purine metabolism. Proteins placed by automatic annotation (unreviewed entries).

Sub-pathway: XMP from IMP
Step 1 of 1: IMP dehydrogenase (EC 1.1.1.205). Genes: guaB (SAMN05216258_102474, A0A1I3DA96)
  IMP + NAD(+) + H2O = XMP + NADH + H(+) [RHEA:11708]
